EMBL GEMs Terriglobus saanensis SP1PR4: Pyrimidine metabolism
Organism: Terriglobus saanensis SP1PR4
4 reactions and 3 genes.
The model file names no subsystems; reactions are grouped by the subsystem or pathway that their identifiers have in BiGG, VMH, KEGG or MetaCyc, so a group may be only a fragment of its pathway.

- CTP + H+ + H2O -> Ammonium + UTP in the cytosol. DCTP deaminase (EC 3.5.4.13), encoded by WP_013567870.1.
- Cytosine + Alpha-D-Ribose 1-phosphate -> Cytidine + Phosphate in the cytosol. Pyrimidine-nucleoside phosphorylase (cytosine) (EC 2.4.2.2), encoded by WP_013567225.1.
- Cytidine + ITP -> CMP + H+ + IDP in the cytosol. ITP:cytidine 5'-phosphotransferase (EC 2.7.1.48), encoded by WP_013567216.1.
- ITP + Uridine -> H+ + IDP + UMP in the cytosol. Uridine kinase (ITP:Uridine) (EC 2.7.1.48), encoded by WP_013567216.1.